UDP-N-acetyl-alpha-D-glucosamine biosynthesis in Ligilactobacillus aviarius

Class: Nucleotide-sugar biosynthesis. Proteins placed by automatic annotation (unreviewed entries).

Sub-pathway: UDP-N-acetyl-alpha-D-glucosamine from N-acetyl-alpha-D-glucosamine 1-phosphate
Step 1 of 1: UDP-N-acetylglucosamine diphosphorylase (EC 2.7.7.23); glucosamine-1-phosphate N-acetyltransferase (EC 2.3.1.157). Genes: glmU (LAV01_15500, A0A510WU75)
  N-acetyl-alpha-D-glucosamine 1-phosphate + UTP + H(+) = UDP-N-acetyl-alpha-D-glucosamine + diphosphate [RHEA:13509]
  alpha-D-glucosamine 1-phosphate + acetyl-CoA = N-acetyl-alpha-D-glucosamine 1-phosphate + CoA + H(+) [RHEA:13725]
